Vitamin B12 metabolism in Clostridium sphenoides JCM 1415
Subsystem of AGORA2 Clostridium sphenoides JCM 1415, a genome-scale metabolic model of Clostridium sphenoides JCM 1415, version 2.01. It holds 24 reactions and 18 genes.

1. Cobinamide adenyltransferase, EC 2.5.1.17
   ATP + Cobinamide + proton ⇌ Adenosyl cobinamide + triphosphate(5-)  (cytosol)
   Genes: BMX69_RS04630 or BMX69_RS02975

2. Adenosyl cobinamide kinase, EC 2.7.1.156
   Adenosyl cobinamide + ATP → Adenosyl cobinamide phosphate + ADP + proton  (cytosol)
   Genes: BMX69_RS09925

3. Adenosyl cobinamide phosphate guanyltransferase, EC 2.7.1.156
   Adenosyl cobinamide phosphate + GTP + proton → Adenosine-GDP-cobinamide + Diphosphate  (cytosol)
   Genes: BMX69_RS09925

4. Adenosylcobalamin 5-phosphate synthase, EC 3.1.3.73
   Adenosine-GDP-cobinamide + N1-(alpha-D-ribosyl)-5,6-dimethylbenzimidazole → Adenosylcobalamin + GMP + proton  (cytosol)
   Genes: BMX69_RS09815

5. Adenosyl cobinamide kinase (GTP), EC 2.7.1.156
   Adenosyl cobinamide + GTP → Adenosyl cobinamide phosphate + GDP + proton  (cytosol)
   Genes: BMX69_RS09925

6. precorrin-8X methylmutase, EC 5.4.1.2
   cobalt-precorrin 8 ⇌ Cobyrinate  (cytosol)
   Genes: BMX69_RS09790

7. Oxygen Independent coproporphyrinogen-III oxidase, EC 1.3.99.22
   2 S-Adenosyl-L-methionine + Coproporphyrinogen III → 2 Carbon dioxide + 2 5-Deoxyadenosine + 2 L-methionine + Protoporphyrinogen IX  (cytosol)

8. cob(I)yrinic acid a,c-diamide adenosyltransferase, EC 2.5.1.17
   ATP + Cob(I)yrinate a,c diamide + proton → Adenosyl cobyrinate diamide + triphosphate(5-)  (cytosol)
   Genes: BMX69_RS02975 or BMX69_RS04630

9. adenosylcobyric acid synthase (glutamine-hydrolysing), EC 6.3.5.10
   Adenosyl cobyrinate diamide + 4 ATP + 4 L-glutamine + 4 Water → adenosyl-cobyric acid + 4 ADP + 4 L-glutamate + 4 proton + 4 hydrogenphosphate  (cytosol)
   Genes: BMX69_RS09795

10. adenosylcobinamide-phosphate synthase, EC 6.3.1.10
   adenosyl-cobyric acid + 1-Aminopropan-2-ol + ATP → Adenosyl cobinamide + ADP + proton + hydrogenphosphate  (cytosol)
   Genes: BMX69_RS09805

11. adenosylcobinamide-phosphate synthase, EC 6.3.1.10
   adenosyl-cobyric acid + D-1-Aminopropan-2-ol O-phosphate + ATP → Adenosyl cobinamide phosphate + ADP + proton + hydrogenphosphate  (cytosol)
   Genes: BMX69_RS09805

12. precorrin-3B C17-methyltransferase, EC 2.1.1.131
   S-Adenosyl-L-methionine + Precorrin 3B → S-Adenosyl-L-homocysteine + 3 proton + Precorrin 4  (cytosol)
   Genes: BMX69_RS09945

13. S adenosyl L methionine precorrin 1 C methyltransferase
   S-Adenosyl-L-methionine + Precorrin 1 ⇌ S-Adenosyl-L-homocysteine + dihydrosirohydrochlorin  (cytosol)
   Genes: BMX69_RS13630 or BMX69_RS13640 or BMX69_RS20915

14. S adenosyl L methionine uroporphyrinogen III C methyltransferase
   S-Adenosyl-L-methionine + Uroporphyrinogen III ⇌ S-Adenosyl-L-homocysteine + proton + Precorrin 1  (cytosol)
   Genes: BMX69_RS20915 or BMX69_RS13630 or BMX69_RS13640

15. precorrin-2 C20-methyltransferase, EC 2.1.1.130
   S-Adenosyl-L-methionine + dihydrosirohydrochlorin → S-Adenosyl-L-homocysteine + proton + Precorrin 3 A  (cytosol)
   Genes: BMX69_RS09960

16. precorrin-4 C11-methyltransferase, EC 2.1.1.133
   S-Adenosyl-L-methionine + Precorrin 4 → S-Adenosyl-L-homocysteine + proton + Precorrin 5  (cytosol)
   Genes: BMX69_RS09955

17. precorrin-8X methylmutase, EC 5.4.1.2
   proton + Precorrin 8 → Hydrogenobyrinate  (cytosol)
   Genes: BMX69_RS09790

18. alpha-ribazole 5-phosphate phosphatase, EC 3.1.3.-
   N1-(5-Phospho-alpha-D-ribosyl)-5,6-dimethylbenzimidazole + Water → hydrogenphosphate + N1-(alpha-D-ribosyl)-5,6-dimethylbenzimidazole  (cytosol)
   Genes: BMX69_RS06630 or BMX69_RS07255

19. sirohydrochlorin cobaltochelatase, irreversible, EC 4.99.1.3
   Co2+ + sirohydrochlorin → cobalt-precorrin 2 + proton  (cytosol)
   Genes: BMX69_RS20875 or BMX69_RS23750

20. precorrin-2 C20-methyltransferase, EC 2.1.1.130
   S-Adenosyl-L-methionine + cobalt-precorrin 2 → S-Adenosyl-L-homocysteine + cobalt-precorrin 3 + proton  (cytosol)
   Genes: BMX69_RS09960

21. precorrin-3B C17-methyltransferase, EC 2.1.1.131
   S-Adenosyl-L-methionine + cobalt-precorrin 3 → S-Adenosyl-L-homocysteine + cobalt-precorrin 4  (cytosol)
   Genes: BMX69_RS09945

22. precorrin-4 C11-methyltransferase, EC 2.1.1.133
   S-Adenosyl-L-methionine + cobalt-precorrin 4 → S-Adenosyl-L-homocysteine + cobalt-precorrin 5 + proton  (cytosol)
   Genes: BMX69_RS09955

23. sirohydrochlorin ferrochelatase, EC 2.1.1.107, 1.3.1.76, 4.99.1.4
   Fe2+ + sirohydrochlorin → 3 proton + Siroheme  (cytosol)
   Genes: BMX69_RS13640

24. threonine-phosphate decarboxylase, EC 4.1.1.81
   proton + L-Threonine O-3-phosphate → D-1-Aminopropan-2-ol O-phosphate + Carbon dioxide  (cytosol)
   Genes: BMX69_RS09800

Genes: BMX69_RS09925, BMX69_RS09805, BMX69_RS09795, BMX69_RS09815, BMX69_RS04630, BMX69_RS02975, BMX69_RS09960, BMX69_RS09945, BMX69_RS09955, BMX69_RS09790, BMX69_RS13630, BMX69_RS13640, BMX69_RS20915, BMX69_RS06630, BMX69_RS07255, BMX69_RS20875, BMX69_RS23750, BMX69_RS09800